Cell cycle organisation > cytokinesis > preprophase microtubule organization > microtubule orientation regulator (CLASP)
Arabidopsis thaliana, MapMan bin assignment (PLAZA 5.0)

Identifier: 13.4.1.4
Parent bin: Cell cycle organisation > cytokinesis > preprophase microtubule organization

Genes assigned to this bin (1):
- CLASP (CLIP-associated protein)
